Lipid IV(A) biosynthesis in Lonsdalea quercina

Class: Glycolipid biosynthesis. Proteins placed by automatic annotation (unreviewed entries).

Sub-pathway: lipid IV(A) from (3R)-3-hydroxytetradecanoyl-[acyl-carrier-protein] and UDP-N-acetyl-alpha-D-glucosamine
Step 1 of 6: acyl-[acyl-carrier-protein]--UDP-N-acetylglucosamine O-acyltransferase (EC 2.3.1.129). Genes: lpxA (SAMN02982996_00453, A0A1H3WG91)
  a (3R)-hydroxyacyl-[ACP] + UDP-N-acetyl-alpha-D-glucosamine = a UDP-3-O-[(3R)-3-hydroxyacyl]-N-acetyl-alpha-D-glucosamine + holo-[ACP] [RHEA:67812]
Step 2 of 6: UDP-3-O-acyl-N-acetylglucosamine deacetylase (EC 3.5.1.108). Genes: lpxC (SAMN02982996_01535, A0A1H4AU92)
  a UDP-3-O-[(3R)-3-hydroxyacyl]-N-acetyl-alpha-D-glucosamine + H2O = a UDP-3-O-[(3R)-3-hydroxyacyl]-alpha-D-glucosamine + acetate [RHEA:67816]
Step 3 of 6: UDP-3-O-(3-hydroxymyristoyl)glucosamine N-acyltransferase (EC 2.3.1.191). Genes: lpxD (SAMN02982996_00455, A0A1H3WGK2)
  a UDP-3-O-[(3R)-3-hydroxyacyl]-alpha-D-glucosamine + a (3R)-hydroxyacyl-[ACP] = a UDP-2-N,3-O-bis[(3R)-3-hydroxyacyl]-alpha-D-glucosamine + holo-[ACP] + H(+) [RHEA:53836]
  UDP-3-O-[(3R)-3-hydroxytetradecanoyl]-alpha-D-glucosamine + (3R)-hydroxytetradecanoyl-[ACP] = UDP-2-N,3-O-bis[(3R)-3-hydroxytetradecanoyl]-alpha-D-glucosamine + holo-[ACP] + H(+) [RHEA:17817]
Step 4 of 6: UDP-2,3-diacylglucosamine diphosphatase (EC 3.6.1.54). Genes: lpxH (SAMN02982996_01351, A0A1H3ZYE0)
  UDP-2-N,3-O-bis[(3R)-3-hydroxytetradecanoyl]-alpha-D-glucosamine + H2O = 2-N,3-O-bis[(3R)-3-hydroxytetradecanoyl]-alpha-D-glucosaminyl 1-phosphate + UMP + 2 H(+) [RHEA:25213]
Step 5 of 6: lipid-A-disaccharide synthase (EC 2.4.1.182). Genes: lpxB (SAMN02982996_00452, A0A1H3WE60)
  a lipid X + a UDP-2-N,3-O-bis[(3R)-3-hydroxyacyl]-alpha-D-glucosamine = a lipid A disaccharide + UDP + H(+) [RHEA:67828]
  2-N,3-O-bis[(3R)-3-hydroxytetradecanoyl]-alpha-D-glucosaminyl 1-phosphate + UDP-2-N,3-O-bis[(3R)-3-hydroxytetradecanoyl]-alpha-D-glucosamine = lipid A disaccharide (E. coli) + UDP + H(+) [RHEA:22668]
Step 6 of 6: tetraacyldisaccharide 4'-kinase (EC 2.7.1.130). Genes: lpxK (SAMN02982996_01684, A0A1H4BGJ6)
  a lipid A disaccharide + ATP = a lipid IVA + ADP + H(+) [RHEA:67840]
